MapMan bin: RNA processing > mRNA silencing > miRNA pathway > miRNA nuclease (SDN1)
Species: Digitaria exilis
Database: MapMan bin assignment (PLAZA 5.0)
Identifier: 16.9.2.6
Parent bin: RNA processing > mRNA silencing > miRNA pathway

Genes assigned to this bin (2):
- Dexi7A01G0021120
- Dexi7B01G0021840
